Organism: Knoellia aerolata DSM 18566. Proteins placed by automatic annotation (unreviewed entries).

Sub-pathway: D-glyceraldehyde 3-phosphate and glycerone phosphate from D-glucose
Step 3 of 4: diphosphate--fructose-6-phosphate 1-phosphotransferase (EC 2.7.1.90). Genes: pfp (N801_08670, A0A0A0JV32)
  beta-D-fructose 6-phosphate + diphosphate = beta-D-fructose 1,6-bisphosphate + phosphate + H(+) [RHEA:13613]
Step 4 of 4: fructose-bisphosphate aldolase (EC 4.1.2.13). Genes: N801_06895 (A0A0A0K192)
  beta-D-fructose 1,6-bisphosphate = D-glyceraldehyde 3-phosphate + dihydroxyacetone phosphate [RHEA:14729]

Sub-pathway: D-glyceraldehyde 3-phosphate from glycerone phosphate
Step 1 of 1: triose-phosphate isomerase (EC 5.3.1.1). Genes: tpiA (N801_11435, A0A0A0K171)
  D-glyceraldehyde 3-phosphate = dihydroxyacetone phosphate [RHEA:18585]

Sub-pathway: pyruvate from D-glyceraldehyde 3-phosphate
Step 2 of 5: phosphoglycerate kinase (EC 2.7.2.3). Genes: pgk (N801_11430, A0A0A0JZY8)
  (2R)-3-phosphoglycerate + ATP = (2R)-3-phospho-glyceroyl phosphate + ADP [RHEA:14801]
Step 3 of 5: phosphoglycerate mutase (2,3-diphosphoglycerate-dependent) (EC 5.4.2.11); phosphoglycerate mutase (2,3-diphosphoglycerate-independent) (EC 5.4.2.12). Genes: gpmA (N801_19330, A0A0A0JWX7)
  (2R)-2-phosphoglycerate = (2R)-3-phosphoglycerate [RHEA:15901]
Step 4 of 5: phosphopyruvate hydratase (EC 4.2.1.11). Genes: eno (N801_16315, A0A0A0JSM3)
  (2R)-2-phosphoglycerate = phosphoenolpyruvate + H2O [RHEA:10164]
Step 5 of 5: pyruvate kinase (EC 2.7.1.40). Genes: N801_11150 (A0A0A0K324)
  pyruvate + ATP = phosphoenolpyruvate + ADP + H(+) [RHEA:18157]

Pathway: glycolysis (carbohydrate degradation) in Knoellia aerolata DSM 18566.
